One subsystem of KBase model GCF_001010805.1, a genome-scale metabolic model of Spongiibacter sp. IMCC21906: 17 reactions and 19 genes.
The model file names no subsystems; reactions are grouped by the subsystem or pathway that their identifiers have in BiGG, VMH, KEGG or MetaCyc, so a group may be only a fragment of its pathway.

1. (S)-3-Hydroxyhexadecanoyl-CoA:NAD+ oxidoreductase, EC 1.1.1.211, 1.1.1.35
   NAD + (S)-3-Hydroxyhexadecanoyl-CoA ⇌ NADH + H+ + 3-Oxopalmitoyl-CoA  (cytosol)
   Genes: IMCC21906_RS13820 and IMCC21906_RS10585 and IMCC21906_RS12450

2. myristoyl-CoA:acetylCoA C-myristoyltransferase, EC 2.3.1.155, 2.3.1.16
   Acetyl-CoA + Myristoyl-CoA ⇌ CoA + 3-Oxopalmitoyl-CoA  (cytosol)
   Genes: IMCC21906_RS13395 and IMCC21906_RS06790 and IMCC21906_RS10580 and IMCC21906_RS07680 and IMCC21906_RS06990 and IMCC21906_RS04975 and IMCC21906_RS13430

3. Hexanoyl-CoA:acetyl-CoA C-acyltransferase, EC 2.3.1.16
   Acetyl-CoA + Hexanoyl-CoA ⇌ CoA + 3-Oxooctanoyl-CoA  (cytosol)
   Genes: IMCC21906_RS13430 and IMCC21906_RS13395 and IMCC21906_RS06790 and IMCC21906_RS10580 and IMCC21906_RS06990 and IMCC21906_RS04975 and IMCC21906_RS07680

4. (S)-Hydroxyoctanoyl-CoA:NAD+ oxidoreductase, EC 1.1.1.211, 1.1.1.35
   NAD + (S)-Hydroxyoctanoyl-CoA ⇌ NADH + H+ + 3-Oxooctanoyl-CoA  (cytosol)
   Genes: IMCC21906_RS13820 and IMCC21906_RS10585 and IMCC21906_RS12450

5. (S)-Hydroxydecanoyl-CoA hydro-lyase, EC 4.2.1.17, 4.2.1.74
   (S)-Hydroxydecanoyl-CoA ⇌ H2O + (2E)-Decenoyl-CoA  (cytosol)
   Genes: IMCC21906_RS04945 and IMCC21906_RS12450 and IMCC21906_RS13440 and IMCC21906_RS13435 and IMCC21906_RS04980 and IMCC21906_RS10585 and IMCC21906_RS13770 and IMCC21906_RS02710 and IMCC21906_RS04950 and IMCC21906_RS02690

6. (S)-3-Hydroxydodecanoyl-CoA hydro-lyase, EC 4.2.1.17, 4.2.1.74
   (S)-3-Hydroxydodecanoyl-CoA ⇌ H2O + (2E)-Dodecenoyl-CoA  (cytosol)
   Genes: IMCC21906_RS04945 and IMCC21906_RS12450 and IMCC21906_RS13440 and IMCC21906_RS13435 and IMCC21906_RS04980 and IMCC21906_RS10585 and IMCC21906_RS13770 and IMCC21906_RS02710 and IMCC21906_RS04950 and IMCC21906_RS02690

7. (S)-3-Hydroxytetradecanoyl-CoA:NAD+ oxidoreductase, EC 1.1.1.211, 1.1.1.35
   NAD + (S)-3-Hydroxytetradecanoyl-CoA ⇌ NADH + H+ + 3-Oxotetradecanoyl-CoA  (cytosol)
   Genes: IMCC21906_RS13820 and IMCC21906_RS10585 and IMCC21906_RS12450

8. Lauroyl-CoA:acetyl-CoA C-acyltransferase, EC 2.3.1.16
   Acetyl-CoA + Lauroyl-CoA ⇌ CoA + 3-Oxotetradecanoyl-CoA  (cytosol)
   Genes: IMCC21906_RS13395 and IMCC21906_RS06790 and IMCC21906_RS10580 and IMCC21906_RS07680 and IMCC21906_RS06990 and IMCC21906_RS04975 and IMCC21906_RS13430

9. (S)-3-Hydroxyhexadecanoyl-CoA hydro-lyase, EC 4.2.1.17, 4.2.1.74
   (S)-3-Hydroxyhexadecanoyl-CoA ⇌ H2O + (2E)-Hexadecenoyl-CoA  (cytosol)
   Genes: IMCC21906_RS04945 and IMCC21906_RS12450 and IMCC21906_RS13440 and IMCC21906_RS13435 and IMCC21906_RS04980 and IMCC21906_RS10585 and IMCC21906_RS13770 and IMCC21906_RS02710 and IMCC21906_RS04950 and IMCC21906_RS02690

10. (S)-Hydroxydecanoyl-CoA:NAD+ oxidoreductase, EC 1.1.1.211, 1.1.1.35
   NAD + (S)-Hydroxydecanoyl-CoA ⇌ NADH + H+ + 3-Oxodecanoyl-CoA  (cytosol)
   Genes: IMCC21906_RS13820 and IMCC21906_RS10585 and IMCC21906_RS12450

11. Octanoyl-CoA:acetyl-CoA C-acyltransferase, EC 2.3.1.16
   Acetyl-CoA + Octanoyl-CoA ⇌ CoA + 3-Oxodecanoyl-CoA  (cytosol)
   Genes: IMCC21906_RS13395 and IMCC21906_RS06790 and IMCC21906_RS10580 and IMCC21906_RS07680 and IMCC21906_RS06990 and IMCC21906_RS04975 and IMCC21906_RS13430

12. (S)-Hydroxyoctanoyl-CoA hydro-lyase, EC 4.2.1.17, 4.2.1.74
   (S)-Hydroxyoctanoyl-CoA ⇌ H2O + (2E)-Octenoyl-CoA  (cytosol)
   Genes: IMCC21906_RS04945 and IMCC21906_RS13440 and IMCC21906_RS12450 and IMCC21906_RS13435 and IMCC21906_RS04980 and IMCC21906_RS10585 and IMCC21906_RS13770 and IMCC21906_RS02710 and IMCC21906_RS04950 and IMCC21906_RS02690

13. Decanoyl-CoA:acetyl-CoA C-acyltransferase, EC 2.3.1.16
   Acetyl-CoA + Decanoyl-CoA ⇌ CoA + 3-Oxododecanoyl-CoA  (cytosol)
   Genes: IMCC21906_RS13395 and IMCC21906_RS06790 and IMCC21906_RS10580 and IMCC21906_RS07680 and IMCC21906_RS06990 and IMCC21906_RS04975 and IMCC21906_RS13430

14. (S)-3-Hydroxydodecanoyl-CoA:NAD+ oxidoreductase, EC 1.1.1.211, 1.1.1.35
   NAD + (S)-3-Hydroxydodecanoyl-CoA ⇌ NADH + H+ + 3-Oxododecanoyl-CoA  (cytosol)
   Genes: IMCC21906_RS13820 and IMCC21906_RS10585 and IMCC21906_RS12450

15. (S)-Hydroxyhexanoyl-CoA:NAD+ oxidoreductase, EC 1.1.1.211, 1.1.1.35
   NAD + (S)-Hydroxyhexanoyl-CoA ⇌ NADH + H+ + 3-Oxohexanoyl-CoA  (cytosol)
   Genes: IMCC21906_RS13820 and IMCC21906_RS10585 and IMCC21906_RS12450

16. butanoyl-CoA:acetyl-CoA C-butanoyltransferase, EC 2.3.1.16, 2.3.1.9
   Acetyl-CoA + Butyryl-CoA ⇌ CoA + 3-Oxohexanoyl-CoA  (cytosol)
   Genes: (IMCC21906_RS13430 and IMCC21906_RS13395 and IMCC21906_RS06790 and IMCC21906_RS10580 and IMCC21906_RS06990 and IMCC21906_RS04975 and IMCC21906_RS07680) or (IMCC21906_RS13395 and IMCC21906_RS06790 and IMCC21906_RS10580 and IMCC21906_RS07680 and IMCC21906_RS06990 and IMCC21906_RS04975 and IMCC21906_RS04940 and IMCC21906_RS13430)

17. (S)-3-Hydroxytetradecanoyl-CoA hydro-lyase, EC 4.2.1.17, 4.2.1.74
   (S)-3-Hydroxytetradecanoyl-CoA ⇌ H2O + (2E)-Tetradecenoyl-CoA  (cytosol)
   Genes: IMCC21906_RS04945 and IMCC21906_RS12450 and IMCC21906_RS13440 and IMCC21906_RS13435 and IMCC21906_RS04980 and IMCC21906_RS10585 and IMCC21906_RS13770 and IMCC21906_RS02710 and IMCC21906_RS04950 and IMCC21906_RS02690

Genes: IMCC21906_RS13820, IMCC21906_RS10585, IMCC21906_RS12450, IMCC21906_RS13430, IMCC21906_RS13395, IMCC21906_RS06790, IMCC21906_RS10580, IMCC21906_RS06990, IMCC21906_RS04975, IMCC21906_RS07680, IMCC21906_RS04945, IMCC21906_RS13440, IMCC21906_RS13435, IMCC21906_RS04980, IMCC21906_RS13770, IMCC21906_RS02710, IMCC21906_RS04950, IMCC21906_RS02690, IMCC21906_RS04940

Subsystem: Fatty acid elongation